Glycine biosynthesis in Paenirhizobium selenitireducens ATCC BAA-1503

Class: Amino-acid biosynthesis. Proteins placed by automatic annotation (unreviewed entries).

Sub-pathway: glycine from L-serine
Step 1 of 1: glycine hydroxymethyltransferase (EC 2.1.2.1). Genes: glyA (RHIZ70_3944, A0A376AK85)
  (6R)-5,10-methylene-5,6,7,8-tetrahydrofolate + glycine + H2O = (6S)-5,6,7,8-tetrahydrofolate + L-serine [RHEA:15481]
